Organism: Phyllostachys edulis
Source: MapMan bin assignment (PLAZA 5.0)

Genes assigned to this bin (3):
- PH02Gene03239
- PH02Gene00578
- PH02Gene11331

MapMan bin: Cell cycle organisation > mitosis and meiosis > sister chromatid separation > spindle assembly checkpoint machinery > checkpoint protein (MAD2)
Identifier: 13.3.4.5.4
Parent bin: Cell cycle organisation > mitosis and meiosis > sister chromatid separation > spindle assembly checkpoint machinery
